# Pantothenate and CoA biosynthesis - Kitasatospora camelliae
KEGG pathway kcm00770
Organism: Kitasatospora camelliae (Prokaryotes > Bacteria > Actinomycetota > Kitasatospora)
Genes are placed on KEGG's reference pathway by orthology. The organism may not use every step.
Only part of this genome's gene assignments is listed here.
Class: Metabolism > Metabolism of cofactors and vitamins

## Pantothenate biosynthesis, valine/L-aspartate => pantothenate (module M00119, complete in this genome)
1. L-Valine <=> 3-Methyl-2-oxobutanoic acid. L-Valine + 2-Oxoglutarate <=> 3-Methyl-2-oxobutanoic acid + L-Glutamate (R01214, EC 2.6.1.42). Catalysed by branched-chain amino acid aminotransferase: ABWK59_28465.
2. 3-Methyl-2-oxobutanoic acid => 2-Dehydropantoate. 5,10-Methylenetetrahydrofolate + 3-Methyl-2-oxobutanoic acid + H2O <=> Tetrahydrofolate + 2-Dehydropantoate (R01226, EC 2.1.2.11). Catalysed by 3-methyl-2-oxobutanoate hydroxymethyltransferase: panB (ABWK59_10655).
3. 2-Dehydropantoate <=> (R)-Pantoate. Reaction R02472.
4. New starting compound: L-Aspartate => beta-Alanine. L-Aspartate <=> beta-Alanine + CO2 (R00489, EC 4.1.1.11). Catalysed by aspartate 1-decarboxylase: panD (ABWK59_15655).
5. (R)-Pantoate + beta-Alanine => Pantothenate. ATP + (R)-Pantoate + beta-Alanine <=> AMP + Diphosphate + Pantothenate (R02473, EC 6.3.2.1). Catalysed by pantoate--beta-alanine ligase: panC (ABWK59_15650).

## Coenzyme A biosynthesis, pantothenate => CoA (module M00120, complete in this genome)
1. Pantothenate => D-4'-Phosphopantothenate. ATP + Pantothenate <=> ADP + D-4'-Phosphopantothenate (R03018, EC 2.7.1.33). Catalysed by type I pantothenate kinase: coaA (ABWK59_14550).
2. D-4'-Phosphopantothenate => (R)-4'-Phosphopantothenoyl-L-cysteine. Reaction R04230 or R04231.
3. (R)-4'-Phosphopantothenoyl-L-cysteine => Pantetheine 4'-phosphate. Reaction R03269.
4. Pantetheine 4'-phosphate <=> Dephospho-CoA. ATP + Pantetheine 4'-phosphate <=> Diphosphate + Dephospho-CoA (R03035, EC 2.7.7.3). Catalysed by pantetheine-phosphate adenylyltransferase: coaD (ABWK59_22770).
5. Dephospho-CoA => CoA. ATP + Dephospho-CoA <=> ADP + CoA (R00130, EC 2.7.1.24). Catalysed by dephospho-CoA kinase: coaE (ABWK59_09310).

## Further reactions
Pyruvate => (S)-2-Acetolactate. (S)-2-Acetolactate + CO2 <=> 2 Pyruvate (R00226, EC 2.2.1.6). Catalysed by acetolactate synthase I/III small subunit: ilvN (ABWK59_22510).
(S)-2-Acetolactate => (R)-2,3-Dihydroxy-3-methylbutanoate. (R)-2,3-Dihydroxy-3-methylbutanoate + NADP+ <=> (S)-2-Acetolactate + NADPH + H+ (R04439, EC 1.1.1.86). Catalysed by ketol-acid reductoisomerase: ilvC (ABWK59_22515).
(R)-2,3-Dihydroxy-3-methylbutanoate => 3-Methyl-2-oxobutanoic acid. (R)-2,3-Dihydroxy-3-methylbutanoate <=> 3-Methyl-2-oxobutanoic acid + H2O (R04441, EC 4.2.1.9). Catalysed by dihydroxy-acid dehydratase: ilvD (ABWK59_15575).
5,6-Dihydrouracil => 3-Ureidopropionate. 5,6-Dihydrouracil + H2O <=> 3-Ureidopropionate (R02269, EC 3.5.2.2). Catalysed by dihydropyrimidinase: hydA (ABWK59_29795).
Pantetheine => Pantetheine 4'-phosphate. ATP + Pantetheine <=> ADP + Pantetheine 4'-phosphate (R02971, EC 2.7.1.33). Catalysed by type I pantothenate kinase: coaA.
N-((R)-Pantothenoyl)-L-cysteine => (R)-4'-Phosphopantothenoyl-L-cysteine. ATP + N-((R)-Pantothenoyl)-L-cysteine <=> ADP + (R)-4'-Phosphopantothenoyl-L-cysteine (R04391, EC 2.7.1.33). Catalysed by type I pantothenate kinase: coaA.

## Modules complete in this genome
Valine/isoleucine biosynthesis, pyruvate => valine / 2-oxobutanoate => isoleucine (M00019)
Pantothenate biosynthesis, valine/L-aspartate => pantothenate (M00119)
Coenzyme A biosynthesis, pantothenate => CoA (M00120)
